Protein lipoylation via endogenous pathway in Agromyces seonyuensis

Class: Protein modification. Proteins placed by automatic annotation (unreviewed entries).

Sub-pathway: protein N(6)-(lipoyl)lysine from octanoyl-[acyl-carrier-protein]
Step 1 of 2: lipoyl(octanoyl) transferase (EC 2.3.1.181). Genes: lipB (GB864_17805, A0A6I4P8T8)
  octanoyl-[ACP] + L-lysyl-[protein] = N(6)-octanoyl-L-lysyl-[protein] + holo-[ACP] + H(+) [RHEA:17665]
Step 2 of 2: lipoyl synthase (EC 2.8.1.8). Genes: lipA (GB864_17800, A0A6I4P1G4)
  [[Fe-S] cluster scaffold protein carrying a second [4Fe-4S](2+) cluster] + N(6)-octanoyl-L-lysyl-[protein] + 2 oxidized [2Fe-2S]-[ferredoxin] + 2 S-adenosyl-L-methionine + 4 H(+) = [[Fe-S] cluster scaffold protein] + N(6)-[(R)-dihydrolipoyl]-L-lysyl-[protein] + 4 Fe(3+) + 2 hydrogen sulfide + 2 5'-deoxyadenosine + 2 L-methionine + 2 reduced [2Fe-2S]-[ferredoxin] [RHEA:16585]
